Organism: Paraplanobispora takensis. Proteins placed by automatic annotation (unreviewed entries).

Sub-pathway: 7,8-diaminononanoate from 8-amino-7-oxononanoate (SAM route)
Step 1 of 1: adenosylmethionine--8-amino-7-oxononanoate transaminase (EC 2.6.1.62). Genes: bioA (Pta02_00340, A0A8J3SR75)
  (8S)-8-amino-7-oxononanoate + S-adenosyl-L-methionine = S-adenosyl-4-methylsulfanyl-2-oxobutanoate + (7R,8S)-7,8-diammoniononanoate [RHEA:16861]

Sub-pathway: biotin from 7,8-diaminononanoate
Step 1 of 2: dethiobiotin synthase (EC 6.3.3.3). Genes: bioD (Pta02_46100, A0A8J3WX87)
  (7R,8S)-7,8-diammoniononanoate + CO2 + ATP = (4R,5S)-dethiobiotin + ADP + phosphate + 3 H(+) [RHEA:15805]
Step 2 of 2: biotin synthase (EC 2.8.1.6). Genes: bioB (Pta02_46090, A0A8J3SZI0)
  (4R,5S)-dethiobiotin + (sulfur carrier)-SH + 2 reduced [2Fe-2S]-[ferredoxin] + 2 S-adenosyl-L-methionine = (sulfur carrier)-H + biotin + 2 5'-deoxyadenosine + 2 L-methionine + 2 oxidized [2Fe-2S]-[ferredoxin] [RHEA:22060]

Pathway: biotin biosynthesis (cofactor biosynthesis) in Paraplanobispora takensis.
